DNA replication in Mucilaginibacter ginsenosidivorans

Class: Genetic information processing. Proteins placed by automatic annotation (unreviewed entries).

Member: ribonucleoside-diphosphate reductase (EC 1.17.4.1). Genes: FRZ54_22885 (A0A5B8V1P0), FRZ54_22890 (A0A5B8V2J2)
  a 2'-deoxyribonucleoside 5'-diphosphate + [thioredoxin]-disulfide + H2O = a ribonucleoside 5'-diphosphate + [thioredoxin]-dithiol [RHEA:23252]
